Reactions with no subsystem in Bifidobacterium tsurumiense JCM 13495
Subsystem of EMBL GEMs Bifidobacterium tsurumiense JCM 13495, a genome-scale metabolic model of Bifidobacterium tsurumiense JCM 13495. It holds 11 reactions and 7 genes.

- Reduced FMN + Nicotinamide adenine dinucleotide phosphate => FMN + H+ + Nicotinamide adenine dinucleotide phosphate - reduced in the cytosol. NAD(P)H-flavin oxidoreductase (EC 1.5.1.39), encoded by WP_081693485.1.
- Glutaredoxin (oxidized) + 2 Reduced glutathione => Glutaredoxin (reduced) + Oxidized glutathione in the cytosol. Glutaredoxin reductase (EC 1.8.4.2), encoded by WP_026642362.1.
- 2-Hydroxyhepta-2-4-dienedioate <=> 2-Oxohept-3-ene-1,7-dioate in the cytosol. 2-hydroxyhepta-2,4-diene-1,7-dioate isomerase, no gene assigned.
- (S)-2-Acetolactate + H+ + Nicotinamide adenine dinucleotide phosphate - reduced => (R)-2,3-Dihydroxy-3-methylbutanoate + Nicotinamide adenine dinucleotide phosphate in the cytosol. Acetohydroxy acid isomeroreductase (EC 1.1.1.86), encoded by WP_026641711.1.
- 3-Oxododecanoyl-CoA + Coenzyme A => Acetyl-CoA + Decanoyl-CoA (n-C10:0CoA) in the cytosol. 3-ketoacyl-CoA thiolase (EC 2.3.1.9), no gene assigned.
- Coenzyme A + Pyruvate + Ferredoxin (oxidized form 4:2) <=> Acetyl-CoA + CO2 + H+ + Ferredoxin (reduced form 4:2) in the cytosol. Pyruvate synthase, no gene assigned.
- Nicotinate D-ribonucleotide + Diphosphate <=> H+ + Nicotinate + 5-Phospho-alpha-D-ribose 1-diphosphate in the cytosol. Nicotinate phosphoribosyltransferase, encoded by WP_026642822.1.
- 3-Phospho-D-glyceroyl phosphate + ADP <=> 3-Phospho-D-glycerate + ATP in the cytosol. Phosphoglycerate kinase, encoded by WP_026641897.1.
- 3-Phospho-D-glycerate <=> D-Glycerate 2-phosphate in the cytosol. Phosphoglycerate mutase (EC 5.4.2.12), encoded by WP_081693516.1.
- H2O + Phosphonate => H2 + Phosphate in the periplasm. Phosphonate hydrogenase (periplasm), encoded by WP_034534163.1.
- 0.000215957 10-Formyltetrahydrofolate + 0.497466 L-Alanine + 0.000215957 S-Adenosyl-L-methionine + 0.286451 L-Arginine + 0.233442 L-Asparagine + 0.233442 L-Aspartate + 52.4155 ATP + 0.00504062 Calcium + 0.00504062 Chloride + 0.000557809 Coenzyme A + 9.68419e-05 Co2+ + 0.129292 CTP + 0.000686609 Cu2+ + 0.0886878 L-Cysteine + 0.0253397 DATP + 0.0261638 DCTP + 0.0261638 DGTP + 0.0253397 DTTP + 0.000215957 Flavin adenine dinucleotide oxidized + 0.00650293 Fe2+ + 0.00756142 Fe3+ + 0.254849 L-Glutamine + 0.254849 L-Glutamate + 0.59329 Glycine + 0.208303 GTP + 47.0666 H2O + 0.0917461 L-Histidine + 0.281354 L-Isoleucine + 0.189029 Potassium + 0.436303 L-Leucine + 0.332324 L-Lysine + 0.148832 L-Methionine + 0.00840103 Magnesium + 0.000215957 5,10-Methylenetetrahydrofolate + 0.000669178 Mn2+ + 9.68419e-05 Menaquinol 8 + 0.00177318 Nicotinamide adenine dinucleotide + 0.000432883 Nicotinamide adenine dinucleotide phosphate + 0.179414 L-Phenylalanine + 0.214074 L-Proline + 0.000215957 Pyridoxal 5'-phosphate + 0.000215957 Riboflavin + 0.208977 L-Serine + 0.004201 Sulfate + 0.000215957 5,6,7,8-Tetrahydrofolate + 0.000215957 Thiamine diphosphate + 0.245675 L-Threonine + 0.0550478 L-Tryptophan + 0.133541 L-Tyrosine + 0.0968419 Undecaprenyl-diphospho-N-acetylmuramoyl-(N-acetylglucosamine)-L-ala-D-glu-meso-2,6-diaminopimeloyl-D-ala-D-ala + 0.139553 UTP + 0.409798 L-Valine + 0.000330231 Zinc => 52.2462 ADP + 52.2462 H+ + 52.242 Phosphate + 0.749462 Diphosphate in the cytosol. Biomass reaction, no gene assigned.

Genes: WP_081693485.1, WP_026642362.1, WP_026641711.1, WP_026642822.1, WP_026641897.1, WP_081693516.1, WP_034534163.1